Dimethylallyl diphosphate biosynthesis in Bhargavaea ginsengi

Class: Isoprenoid biosynthesis. Proteins placed by automatic annotation (unreviewed entries).

Sub-pathway: dimethylallyl diphosphate from (2E)-4-hydroxy-3-methylbutenyl diphosphate
Step 1 of 1: 4-hydroxy-3-methylbut-2-enyl diphosphate reductase (EC 1.17.7.4). Genes: ispH (SAMN04488127_1285, A0A1H6WX20)
  isopentenyl diphosphate + 2 oxidized [2Fe-2S]-[ferredoxin] + H2O = (2E)-4-hydroxy-3-methylbut-2-enyl diphosphate + 2 reduced [2Fe-2S]-[ferredoxin] + 2 H(+) [RHEA:24488]
  dimethylallyl diphosphate + 2 oxidized [2Fe-2S]-[ferredoxin] + H2O = (2E)-4-hydroxy-3-methylbut-2-enyl diphosphate + 2 reduced [2Fe-2S]-[ferredoxin] + 2 H(+) [RHEA:24825]
